[NiFe] hydrogenase maturation in Thermococcus guaymasensis DSM 11113

Class: Protein modification. Proteins placed by automatic annotation (unreviewed entries).

Member. Genes: X802_03705 (A0A0X1KJD4)
  C-terminal L-cysteinyl-[HypE protein] + carbamoyl phosphate + ATP + H2O = C-terminal S-carboxamide-L-cysteinyl-[HypE protein] + AMP + phosphate + diphosphate + H(+) [RHEA:55636]
